# LOC105162722 targets

Organism: Sesamum indicum
Source: PlantRegMap
Method: promoter scan with the factor's binding motif, no further support

Genes with the motif in their promoter (96):
LOC105156149 LOC105156355 LOC105157047 LOC105157501 LOC105157627 LOC105157628 LOC105157640 LOC105157704 LOC105158067 LOC105158139 LOC105158250 LOC105158307 LOC105158762 LOC105158882 LOC105158893 LOC105160016 LOC105160179 LOC105160475 LOC105160668 LOC105161273 LOC105161669 LOC105162054 LOC105162071 LOC105162113 LOC105162468
LOC105162643 LOC105162947 LOC105162961 LOC105163037 LOC105163101 LOC105163293 LOC105163523 LOC105164604 LOC105164682 LOC105164843 LOC105164910 LOC105165137 LOC105165162 LOC105165638 LOC105165727 LOC105166027 LOC105166421 LOC105166641 LOC105166851 LOC105167002 LOC105167637 LOC105168092 LOC105168490 LOC105168649 LOC105168944
LOC105169431 LOC105169532 LOC105169585 LOC105169889 LOC105169937 LOC105170262 LOC105170356 LOC105170675 LOC105170731 LOC105171227 LOC105171339 LOC105171406 LOC105172190 LOC105172230 LOC105172232 LOC105172233 LOC105172235 LOC105172454 LOC105172540 LOC105172933 LOC105172971 LOC105173379 LOC105173914 LOC105174556 LOC105174868
LOC105174916 LOC105175043 LOC105175140 LOC105175220 LOC105175441 LOC105175609 LOC105176513 LOC105176594 LOC105176698 LOC105177819 LOC105177923 LOC105178177 LOC105178385 LOC105178446 LOC105178507 LOC105178530 LOC105179014 LOC105179018 LOC105179035 LOC105180002 TRNAA-UGC

Product: transcription factor MYB56-like
